Chlorella Ohadii GEM (fayazsoleymani/c_ohadii_GEM): L-citrulline biosynthesis
Organism: Chlorella ohadii
6 reactions and 6 genes.

1. phenylalanine hydroxylase (RXN-13907), EC 1.14.16.1
   FORMYL-THF-GLU-N + L-phenylalanine + oxygen -> CPD-14931 + L-tyrosine  (mitochondrion)
   Genes: KAI7840231.1

2. protoporphyrinogen IX oxidase;protoporphyrinogen oxidase (PROTOPORGENOXI-RXN), EC 1.3.3.4
   3 oxygen + protoporphyrinogen IX -> protoporphyrin IX + 3 hydrogen peroxide  (chloroplast)
   Genes: KAI7846431.1 or KAI7846430.1

3. urea carboxylase (UREA-CARBOXYLASE-RXN), EC 6.3.4.6
   CO2 + urea + H2O + ATP -> urea-1-carboxylate + phosphate + 2 H+ + ADP  (cytoplasm)
   Genes: KAI7838881.1

4. molybdopterin-synthase adenylyltransferase (RXN-11361), EC 2.7.7.80
   MPT-Synthase-small-subunits + H+ + ATP -> Carboxyadenylated-MPT-synthases + diphosphate  (cytoplasm)
   Genes: KAI7842611.1

5. N-acylphosphatidylethanolamine-hydrolysing phospholipase (RXN-12116), EC 3.1.4.54
   H2O + N-Acylphosphatidylethanolamines -> N-Acylethanolamines + H+ + L-PHOSPHATIDATE  (cytoplasm)
   Genes: KAI7844885.1

6. tRXN_DEHYDROQUINATE_ch_cy
   3-dehydroquinate [chloroplast] -> 3-dehydroquinate [cytoplasm]